1,6-anhydro-N-acetylmuramate degradation in Micromonospora echinofusca

Class: Amino-sugar metabolism. Proteins placed by automatic annotation (unreviewed entries).

Member: anhydro-N-acetylmuramic acid kinase (EC 2.7.1.170). Genes: anmK (GA0070610_3995, A0A1C5GCW1)
  1,6-anhydro-N-acetyl-beta-muramate + ATP + H2O = N-acetyl-D-muramate 6-phosphate + ADP + H(+) [RHEA:24952]
